MapMan bin: RNA biosynthesis > transcriptional regulation > transcription factor (TUB)
Species: Beta vulgaris
Database: MapMan bin assignment (PLAZA 5.0)
Identifier: 15.5.21
Parent bin: RNA biosynthesis > transcriptional regulation

Genes assigned to this bin (5):
EL10Ac1g01548, EL10Ac4g08350, EL10Ac6g15547, EL10Ac7g17387, EL10Ac8g19413
